Glyoxylate cycle in Ophiocordyceps camponoti-floridani

Class: Carbohydrate metabolism. Proteins placed by automatic annotation (unreviewed entries).

Sub-pathway: (S)-malate from isocitrate
Step 2 of 2: malate synthase (EC 2.3.3.9). Genes: GQ602_003451 (A0A8H4VEI5)
  glyoxylate + acetyl-CoA + H2O = (S)-malate + CoA + H(+) [RHEA:18181]
